Pathway: Ribosome - Auxenochlorella protothecoides
KEGG pathway apro03010
Organism: Auxenochlorella protothecoides (Eukaryotes > Plants > Green algae > Trebouxiophyceae)
The steps and any description are KEGG's general ones. This genome's genes are matched to them by orthology.
Class: Genetic Information Processing > Translation

[Genes]
- rns (ChprMr003): 18S ribosomal RNA [K01979]
- rrn23 (CP73_r001): 23S ribosomal RNA [K01982]
- rnl (ChprMr001): 23S ribosomal RNA [K01982]
- rrn5 (CP73_r002): 5S ribosomal RNA [K01981]
- rrn5 (ChprMr002): 5S ribosomal RNA [K01981, K28346]
- F751_0753: 40S ribosomal protein Sa-2 [K02998]
- F751_4459: 40S ribosomal protein S2 [K02981]
- F751_3757: 40S ribosomal protein S3-3 [K02985]
- F751_2992: 40S ribosomal protein S3a [K02984]
- F751_5501: 40S ribosomal protein S4-3 [K02987]
- F751_4416: 40S ribosomal protein S5-2 [K02989]
- F751_6663: 40S ribosomal protein S6 [K02991]
- F751_5120: 40S ribosomal protein S8 [K02995]
- F751_4701: 40S ribosomal protein S9-1 [K02997]
- F751_4183: 40S ribosomal protein S10 [K02947]
- F751_4971: 40S ribosomal protein S11 [K02949]
- F751_2593: 40S ribosomal protein S12 [K02951]
- F751_6849: 40S ribosomal protein S13-2 [K02953]
- F751_4213: 40S ribosomal protein S14-3 [K02955]
- F751_6768: 40S ribosomal protein S15 [K02958]
- F751_2099: 40S ribosomal protein S16 [K02960]
- F751_2574: 40S ribosomal protein S17 [K02962]
- F751_0483: 40S ribosomal protein S18 [K02964]
- F751_4027: 40S ribosomal protein S19-1 [K02966]
- F751_0417: 40S ribosomal protein S20 [K02969]
- F751_5560: 40S ribosomal protein S21 [K02971]
- F751_0120: 40S ribosomal protein S23-2 [K02973]
- F751_2091: 40S ribosomal protein S24-2 [K02974]
- F751_3753: 40S ribosomal protein S25 [K02975]
- F751_2837: 40S ribosomal protein S26-3 [K02976]
- F751_2321: Ubiquitin-40S ribosomal protein S27a-1 [K02977]
- F751_5886: 40S ribosomal protein S28 [K02979]
- F751_6968: 40S ribosomal protein S30 [K02983]
- F751_3102: Guanine nucleotide-binding protein subunit beta-like protein [K14753]
- F751_2343: 30S ribosomal protein S1, chloroplastic [K02945]
- F751_2451: 30S ribosomal protein S1, chloroplastic [K02945]
- rps2 (CP73_p044): ribosomal protein S2 [K02967]
- rps3 (ChprMp019): ribosomal protein S3 [K02982]
- rps4 (ChprMp013): ribosomal protein S4 [K02986]
- F751_1162: 30S ribosomal protein S5, chloroplastic [K02988]
- F751_1576: 30S ribosomal protein S5 [K02988]
- F751_1779: 37S ribosomal protein MRP17, mitochondrial [K02990]
- F751_1942: 30S ribosomal protein S6 [K02990]
- rps7 (CP73_p016): ribosomal protein S7 [K02992]
- rps7 (ChprMp015): ribosomal protein S7 [K02992]
- rps8 (CP73_p028): ribosomal protein S8 [K02994]
- rps9 (CP73_p033): ribosomal protein S9 [K02996]
- F751_5346: 30S ribosomal protein S10, chloroplastic [K02946]
- rps12 (CP73_p015): 50S ribosomal RNA protein L12 [K02950]
- rps13 (ChprMp039): ribosomal protein S13 [K02952]
- rps14 (CP73_p050): ribosomal protein S14 [K02954]
- rps14 (ChprMp032): ribosomal protein S14 [K02954]
- F751_1952: 37S ribosomal protein S28, mitochondrial [K02956]
- F751_0103: 30S ribosomal protein S16 [K02959]
- F751_6731: 30S ribosomal protein S16 [K02959]
- F751_2027: 30S ribosomal protein S17 [K02961]
- rps19 (CP73_p023): ribosomal protein S19 [K02965]
- rps19 (ChprMp030): ribosomal protein S19 [K02965]
- F751_4903: 30S ribosomal protein S20, chloroplastic [K02968]
- F751_0056: hypothetical protein [K02970]
- F751_0930: 28S ribosomal protein S29, mitochondrial [K17408]
- F751_4106: hypothetical protein [K17411]
- F751_2927: hypothetical protein [K27351]
- F751_1159: 60S ribosomal protein L3 [K02925]
- F751_6066: 60S ribosomal protein L4-1 [K02930]
- F751_4741: 60S ribosomal protein L5-1 [K02932]
- F751_4713: 60S ribosomal protein L6 [K02934]
- F751_6781: 60S ribosomal protein L7-2 [K02937]
- F751_5235: 60S ribosomal protein L7a [K02936]
- F751_0398: 60S ribosomal protein L8 [K02938]
- F751_4820: 60S ribosomal protein L9 [K02940]
- F751_3599: 60S ribosomal protein L10a-3 [K02865]
- F751_5079: 60S ribosomal protein L11-1 [K02868]
- F751_1182: 60S ribosomal protein L12-1 [K02870]
- F751_5591: 60S ribosomal protein L13-2 [K02873]
- F751_3036: 60S ribosomal protein L13a-1 [K02872]
- F751_3362: putative 60S ribosomal protein L14 [K02875]
- F751_6961: 60S ribosomal protein L17-2 [K02880]
- F751_6786: 60S ribosomal protein L18-3 [K02883]
- F751_1551: 60S ribosomal protein L18a-2 [K02882]
- F751_5713: 60S ribosomal protein L19-2 [K02885]
- F751_2285: 60S ribosomal protein L21-1 [K02889]
- F751_1194: 60S ribosomal protein L22-2 [K02891]
- F751_4430: 60S ribosomal protein L23 [K02894]
- F751_3658: 60S ribosomal protein L24-2 [K02896]
- F751_5945: putative ribosome biogenesis protein RLP24 [K02896]
- F751_5668: 60S ribosomal protein L26-2 [K02898]
- F751_5890: 60S ribosomal protein L27 [K02901]
- F751_3375: 60S ribosomal protein L27a-2 [K02900]
- F751_3752: 60S ribosomal protein L30 [K02908]
- F751_5889: 60S ribosomal protein L31 [K02910]
- F751_0952: 60S ribosomal protein L32-1 [K02912]
- F751_3610: 60S ribosomal protein L34 [K02915]
- F751_6387: 60S ribosomal protein L35-2 [K02918]
- F751_4716: 60S ribosomal protein L35a-4 [K02917]
- F751_4363: 60S ribosomal protein L36-3 [K02920]
- F751_3567: 60S ribosomal protein L37 [K02922]
- F751_4444: 60S ribosomal protein L37a [K02921]
- F751_0887: 60S ribosomal protein L38 [K02923]
- F751_2642: Ubiquitin-60S ribosomal protein L40-2 [K02927]
- F751_2296: 60S ribosomal protein L44 [K02929]
- F751_5482: 60S acidic ribosomal protein P0-2 [K02941]
- F751_5567: 60S acidic ribosomal protein P1 [K02942]
- F751_0151: 60S acidic ribosomal protein P2 [K02943]
- F751_2421: 50S ribosomal protein L1 [K02863]
- rpl2 (CP73_p022): ribosomal protein L20 [K02886]
- F751_4555: 50S ribosomal protein L2 [K02886]
- F751_0822: 50S ribosomal protein L3-1, chloroplastic [K02906]
- F751_5329: 50S ribosomal protein L3-2, chloroplastic [K02906]
- F751_4525: 50S ribosomal protein L4 [K02926]
- F751_6967: 50S ribosomal protein L4 [K02926]
- rpl6 (ChprMp040): ribosomal protein L6 [K02933]
- F751_0128: 60S ribosomal protein L6, mitochondrial [K02933]
- F751_0148: 50S ribosomal protein L6, chloroplastic [K02933]
- F751_5598: 50S ribosomal protein L9 [K02939]
- F751_4443: 50S ribosomal protein L10 [K02864]
- F751_3411: 50S ribosomal protein L11 [K02867]
- F751_5803: 54S ribosomal protein L19, mitochondrial [K02867]
- F751_3749: 50S ribosomal protein L7/L12 [K02935]
- F751_2044: 50S ribosomal protein L13 [K02871]
- F751_6377: 50S ribosomal protein L13, chloroplastic [K02871]
- rpl14 (CP73_p026): ribosomal protein L14 [K02874]
- F751_0140: 50S ribosomal protein L14, chloroplastic [K02874]
- F751_4302: 50S ribosomal protein L15 [K02876]
- F751_6909: 50S ribosomal protein L15, chloroplastic [K02876]
- rpl16 (CP73_p025): ribosomal protein L16 [K02878]
- rpl16 (ChprMp031): ribosomal protein L16 [K02878]
- F751_1504: 50S ribosomal protein L17, chloroplastic [K02879]
- F751_4031: 50S ribosomal protein L17 [K02879]
- F751_3620: 50S ribosomal protein L18 [K02881]
- F751_6853: hypothetical protein [K02884]
- F751_5683: 50S ribosomal protein L20 [K02887]
- F751_0818: 50S ribosomal protein L21, mitochondrial [K02888]
- F751_2390: 50S ribosomal protein L22 [K02890]
- F751_1076: putative 39S ribosomal protein L24, mitochondrial [K02895]
- F751_4419: 50S ribosomal protein L24 [K02895]
- F751_6291: 50S ribosomal protein L25 [K02897]
- F751_3900: 50S ribosomal protein L27 [K02899]
- F751_1582: 50S ribosomal protein L28 [K02902]
- F751_2707: 50S ribosomal protein L28 [K02902]
- F751_4130: 50S ribosomal protein L30 [K02907]
- F751_0089: 50S ribosomal protein L31, chloroplastic [K02909]
- F751_2725: 50S ribosomal protein L33 [K02913]
- F751_3017: 50S ribosomal protein L34 [K02914]
- F751_0711: 50S ribosomal protein L36, chloroplastic [K02919]
- F751_4024: hypothetical protein [K17426]
- F751_1458: 39S ribosomal protein L46, mitochondrial [K17427]
- F751_2014: 54S ribosomal protein L4, mitochondrial [K17428]
- F751_6074: hypothetical protein [K17434]
- F751_3193: hypothetical protein [K17435]
